Malonyl-CoA biosynthesis in Halovibrio variabilis

Class: Lipid metabolism. Proteins placed by automatic annotation (unreviewed entries).

Sub-pathway: malonyl-CoA from acetyl-CoA
Step 1 of 1: biotin carboxylase (EC 6.3.4.14). Genes: accC (HVA01_04870, A0A511ULC8)
  N(6)-biotinyl-L-lysyl-[protein] + hydrogencarbonate + ATP = N(6)-carboxybiotinyl-L-lysyl-[protein] + ADP + phosphate + H(+) [RHEA:13501]
Step 1 of 1: acetyl-CoA carboxytransferase (EC 2.1.3.15). Genes: accA_2 (HVA01_17470, A0A511UQ00), accD (HVA01_29320, A0A511URR6)
  N(6)-carboxybiotinyl-L-lysyl-[protein] + acetyl-CoA = N(6)-biotinyl-L-lysyl-[protein] + malonyl-CoA [RHEA:54728]
